# DNA damage response > nucleotide excision repair (NER) > multi-functional TFIIh complex > CAK kinase module > cyclin subunit

Organism: Carica papaya
Source: MapMan bin assignment (PLAZA 5.0)

Genes assigned to this bin (1):
- Cpa.g.sc28.137

Identifier: 14.6.3.1.2
Parent bin: DNA damage response > nucleotide excision repair (NER) > multi-functional TFIIh complex > CAK kinase module
